Coenzyme A biosynthesis in Blastochloris tepida

Class: Cofactor biosynthesis. Proteins placed by automatic annotation (unreviewed entries).

Sub-pathway: CoA from (R)-pantothenate
Step 1 of 5: pantothenate kinase (EC 2.7.1.33). Genes: coaA (BLTE_32320, A0A348G4R4)
  (R)-pantothenate + ATP = (R)-4'-phosphopantothenate + ADP + H(+) [RHEA:16373]
Step 3 of 5: phosphopantothenoylcysteine decarboxylase (EC 4.1.1.36); phosphopantothenate--cysteine ligase (CTP) (EC 6.3.2.5). Genes: coaBC (BLTE_29240, A0A348G3V6)
  N-[(R)-4-phosphopantothenoyl]-L-cysteine + H(+) = (R)-4'-phosphopantetheine + CO2 [RHEA:16793]
  (R)-4'-phosphopantothenate + L-cysteine + CTP = N-[(R)-4-phosphopantothenoyl]-L-cysteine + CMP + diphosphate + H(+) [RHEA:19397]
Step 4 of 5: pantetheine-phosphate adenylyltransferase (EC 2.7.7.3). Genes: coaD (BLTE_18900, A0A348G0X2)
  (R)-4'-phosphopantetheine + ATP + H(+) = 3'-dephospho-CoA + diphosphate [RHEA:19801]
Step 5 of 5: dephospho-CoA kinase (EC 2.7.1.24). Genes: coaE (BLTE_32470, A0A348G4S9)
  3'-dephospho-CoA + ATP = ADP + CoA + H(+) [RHEA:18245]
